L-lysine degradation via saccharopine pathway in Leptospira ognonensis

Class: Amino-acid degradation. Proteins placed by automatic annotation (unreviewed entries).

Sub-pathway: glutaryl-CoA from L-lysine
Step 6 of 6: dihydrolipoyllysine-residue succinyltransferase (EC 2.3.1.61). Genes: odhB (EHQ58_11560, A0A4R9K1G9)
  N(6)-[(R)-dihydrolipoyl]-L-lysyl-[protein] + succinyl-CoA = N(6)-[(R)-S(8)-succinyldihydrolipoyl]-L-lysyl-[protein] + CoA [RHEA:15213]
